# Vesicle trafficking > post-Golgi trafficking > target membrane fusion > membrane fusion complexes > Qb-type SNARE components > membrin-group component

Organism: Chlamydomonas reinhardtii
Source: MapMan bin assignment (PLAZA 5.0)

Genes assigned to this bin (1):
- CHLRE_12g554200v5 (uncharacterized protein)

Identifier: 22.3.5.1.2.2
Parent bin: Vesicle trafficking > post-Golgi trafficking > target membrane fusion > membrane fusion complexes > Qb-type SNARE components
